Organism: Roseobacter cerasinus. Proteins placed by automatic annotation (unreviewed entries).

Sub-pathway: glutathione from L-cysteine and L-glutamate
Step 2 of 2: glutathione synthase (EC 6.3.2.3). Genes: gshB (So717_23570, A0A640VSL5)
  gamma-L-glutamyl-L-cysteine + glycine + ATP = glutathione + ADP + phosphate + H(+) [RHEA:13557]

Pathway: glutathione biosynthesis (sulfur metabolism) in Roseobacter cerasinus.
